# RNA processing > organelle machinery > RNA modification > C-to-U RNA editing > PPR-type RNA editing factor activities > RNA editing factor (MEF12)

Organism: Eragrostis curvula
Source: MapMan bin assignment (PLAZA 5.0)

Genes assigned to this bin (2):
- EJB05_38763
- EJB05_38764

Identifier: 16.11.3.3.4.10
Parent bin: RNA processing > organelle machinery > RNA modification > C-to-U RNA editing > PPR-type RNA editing factor activities
